FAD biosynthesis in Faucicola osloensis

Class: Cofactor biosynthesis. Proteins placed by automatic annotation (unreviewed entries).

Sub-pathway: FAD from FMN
Step 1 of 1: FAD synthase (EC 2.7.7.2); riboflavin kinase (EC 2.7.1.26). Genes: ribF (NCTC10465_00682, A0A378Q8D8)
  FMN + ATP + H(+) = FAD + diphosphate [RHEA:17237]
  riboflavin + ATP = FMN + ADP + H(+) [RHEA:14357]
